A KEGG organism pathway
Organism: Artibeus jamaicensis (Jamaican fruit-eating bat) (Eukaryotes > Animals > Mammals > Chiroptera)
Projected from a reference pathway through KEGG orthologs, so not all of it need apply to this organism.

Reactions
  2-Oxo-3-hydroxy-4-phosphobutanoate <=> O-Phospho-4-hydroxy-L-threonine. O-Phospho-4-hydroxy-L-threonine + 2-Oxoglutarate <=> 2-Oxo-3-hydroxy-4-phosphobutanoate + L-Glutamate (R05085, EC 2.6.1.52). Catalysed by phosphoserine aminotransferase: PSAT1 (119035900).
  Pyridoxine phosphate => Pyridoxal phosphate. Pyridoxine phosphate + Oxygen <=> Hydrogen peroxide + Pyridoxal phosphate (R00278, EC 1.4.3.5). Catalysed by pyridoxamine 5'-phosphate oxidase: PNPO (119052595).
  Pyridoxal => Pyridoxal phosphate. ATP + Pyridoxal <=> ADP + Pyridoxal phosphate (R00174, EC 2.7.1.35). Catalysed by pyridoxine kinase: 119042586.
  Pyridoxal phosphate => Pyridoxal. Pyridoxal phosphate + H2O <=> Pyridoxal + Orthophosphate (R00173, EC 3.1.3.74). Catalysed by pyridoxal phosphatase: PDXP (119060532); pyridoxal phosphate phosphatase PHOSPHO2: PHOSPHO2 (119045837).
  Pyridoxal => 4-Pyridoxate. Pyridoxal + Oxygen + H2O <=> 4-Pyridoxate + Hydrogen peroxide (R01709, EC 1.2.3.1). Catalysed by aldehyde oxidase: AOX1 (119065501), 119065518.
  Pyridoxine <=> Pyridoxal. Pyridoxine + Oxygen <=> Pyridoxal + Hydrogen peroxide (R01711, EC 1.4.3.5). Catalysed by pyridoxamine 5'-phosphate oxidase: PNPO.
  Pyridoxine => Pyridoxine phosphate. ATP + Pyridoxine <=> ADP + Pyridoxine phosphate (R01909, EC 2.7.1.35). Catalysed by pyridoxine kinase: 119042586.
  Pyridoxine phosphate => Pyridoxine. Pyridoxine + Orthophosphate <=> Pyridoxine phosphate + H2O (R01911, EC 3.1.3.74). Catalysed by pyridoxal phosphatase: PDXP; pyridoxal phosphate phosphatase PHOSPHO2: PHOSPHO2.
  Pyridoxamine phosphate => Pyridoxal phosphate. Pyridoxamine phosphate + H2O + Oxygen <=> Pyridoxal phosphate + Ammonia + Hydrogen peroxide (R00277, EC 1.4.3.5). Catalysed by pyridoxamine 5'-phosphate oxidase: PNPO.
  Pyridoxamine <=> Pyridoxal. Pyridoxamine + H2O + Oxygen <=> Pyridoxal + Ammonia + Hydrogen peroxide (R01710, EC 1.4.3.5). Catalysed by pyridoxamine 5'-phosphate oxidase: PNPO.
  Pyridoxamine => Pyridoxamine phosphate. ATP + Pyridoxamine <=> ADP + Pyridoxamine phosphate (R02493, EC 2.7.1.35). Catalysed by pyridoxine kinase: 119042586.
  Pyridoxamine phosphate => Pyridoxamine. Pyridoxamine + Orthophosphate <=> Pyridoxamine phosphate + H2O (R02494, EC 3.1.3.74). Catalysed by pyridoxal phosphatase: PDXP; pyridoxal phosphate phosphatase PHOSPHO2: PHOSPHO2.

Name of this pathway: Vitamin B6 metabolism - Artibeus jamaicensis (Jamaican fruit-eating bat)
KEGG pathway ajm00750
Class: Metabolism > Metabolism of cofactors and vitamins
